Organism: Musa acuminata
Source: MapMan bin assignment (PLAZA 5.0)

Genes assigned to this bin (21):
Ma01_g20090, Ma02_g00950, Ma02_g15040, Ma03_g13000, Ma03_g27410, Ma04_g03230, Ma04_g14590, Ma04_g23430, Ma04_g27020, Ma04_g34820, Ma04_g38730, Ma05_g01900, Ma06_g06250, Ma07_g05260, Ma07_g08020, Ma07_g28550, Ma08_g04950, Ma08_g10350, Ma10_g03700, Ma10_g28690, Ma11_g04850

MapMan bin: RNA biosynthesis > transcriptional regulation > Homeobox  transcription factor superfamily > transcription factor (KNOX)
Identifier: 15.5.3.4
Parent bin: RNA biosynthesis > transcriptional regulation > Homeobox  transcription factor superfamily
